Organism: Heliobacterium mobile. Proteins placed by automatic annotation (unreviewed entries).

Sub-pathway: dUMP from dCTP (dUTP route)
Step 2 of 2: dUTP diphosphatase (EC 3.6.1.23). Genes: dut (GJ688_12625, A0A6I3SM20), dut (GJ688_18660, A0A6I3SPJ5)
  dUTP + H2O = dUMP + diphosphate + H(+) [RHEA:10248]

Pathway: dUMP biosynthesis (pyrimidine metabolism) in Heliobacterium mobile.
